# Hinfp
Organism: Mus musculus (translated from human by orthology)
Identifier: Q8K1K9
Protein name: Histone H4 transcription factor

Regulation collected from pathway and interaction resources:
Npat (Protein NPAT) activates Hinfp [BioGRID, HINT, Lit-BM-17, SPIKE; PMID 14585971, 15988025, 22288532, 17974976, 18850719]
Crebbp induces transcription of Hinfp [TRRUST; PMID 17826007]
E2f1 (Transcription factor E2F1) represses transcription of Hinfp [ExTRI, GEREDB, NTNU.Curated; PMID 17826007]
Ep300 (Histone acetyltransferase p300) induces transcription of Hinfp [TRRUST; PMID 17826007]
Foxp3 (Forkhead box protein P3) regulates transcription of Hinfp [HTRIdb; PMID 20554955]
Binding partners, no direction known: Mbd2 [HPRD, Lit-BM-17, SPIKE; PMID 11553631]; Traf2 [HPRD, SPIKE; PMID 16189514, 17145710]